UDP-N-acetyl-alpha-D-glucosamine biosynthesis in Halogranum rubrum

Class: Nucleotide-sugar biosynthesis. Proteins placed by automatic annotation (unreviewed entries).

Sub-pathway: UDP-N-acetyl-alpha-D-glucosamine from N-acetyl-alpha-D-glucosamine 1-phosphate
Step 1 of 1: UDP-N-acetylglucosamine diphosphorylase (EC 2.7.7.23); glucosamine-1-phosphate N-acetyltransferase (EC 2.3.1.157). Genes: SAMN04487950_0401 (A0A1I4BAA8), SAMN04487950_0612 (A0A1I4BMM4), SAMN04487950_4116 (A0A1I4IGW1)
  N-acetyl-alpha-D-glucosamine 1-phosphate + UTP + H(+) = UDP-N-acetyl-alpha-D-glucosamine + diphosphate [RHEA:13509]
  alpha-D-glucosamine 1-phosphate + acetyl-CoA = N-acetyl-alpha-D-glucosamine 1-phosphate + CoA + H(+) [RHEA:13725]
